Polypeptide chain elongation in Owenia fusiformis

Class: Protein biosynthesis. Proteins placed by automatic annotation (unreviewed entries).

Other members. Genes: OFUS_LOCUS8122 (A0A8J1Y3E6)
